A KEGG organism pathway
Organism: Corynebacterium lizhenjunii (Prokaryotes > Bacteria > Actinomycetota > Corynebacterium)
Genes are placed on KEGG's reference pathway by orthology. The organism may not use every step.

Genes
G7Y31_03330: 16S ribosomal RNA [K01977]
G7Y31_05480: 16S ribosomal RNA [K01977]
G7Y31_10080: 16S ribosomal RNA [K01977]
G7Y31_11275: 16S ribosomal RNA [K01977]
G7Y31_03335: 23S ribosomal RNA [K01980]
G7Y31_05485: 23S ribosomal RNA [K01980]
G7Y31_10075: 23S ribosomal RNA [K01980]
G7Y31_11270: 23S ribosomal RNA [K01980]
rrf (G7Y31_03340): 5S ribosomal RNA [K01985]
rrf (G7Y31_05490): 5S ribosomal RNA [K01985]
rrf (G7Y31_10070): 5S ribosomal RNA [K01985]
rrf (G7Y31_11265): 5S ribosomal RNA [K01985]
rpsA (G7Y31_05335): 30S ribosomal protein S1 [K02945]
rpsB (G7Y31_07530): 30S ribosomal protein S2 [K02967]
rpsC (G7Y31_02260): 30S ribosomal protein S3 [K02982]
rpsD (G7Y31_02400): 30S ribosomal protein S4 [K02986]
rpsE (G7Y31_02350): 30S ribosomal protein S5 [K02988]
rpsF (G7Y31_11345): 30S ribosomal protein S6 [K02990]
rpsG (G7Y31_02145): 30S ribosomal protein S7 [K02992]
rpsH (G7Y31_02335): 30S ribosomal protein S8 [K02994]
rpsI (G7Y31_02490): 30S ribosomal protein S9 [K02996]
rpsJ (G7Y31_02225): 30S ribosomal protein S10 [K02946]
rpsK (G7Y31_02395): 30S ribosomal protein S11 [K02948]
G7Y31_02140: 30S ribosomal protein S12 [K02950]
rpsM (G7Y31_02390): 30S ribosomal protein S13 [K02952]
rpsN (G7Y31_03585): 30S ribosomal protein S14 [K02954]
rpsO (G7Y31_07350): 30S ribosomal protein S15 [K02956]
rpsP (G7Y31_07610): 30S ribosomal protein S16 [K02959]
rpsQ (G7Y31_02275): 30S ribosomal protein S17 [K02961]
G7Y31_03580: 30S ribosomal protein S18 [K02963]
rpsS (G7Y31_02250): 30S ribosomal protein S19 [K02965]
rpsT (G7Y31_08785): 30S ribosomal protein S20 [K02968]
rplA (G7Y31_01680): 50S ribosomal protein L1 [K02863]
rplB (G7Y31_02245): 50S ribosomal protein L2 [K02886]
rplC (G7Y31_02230): 50S ribosomal protein L3 [K02906]
rplD (G7Y31_02235): 50S ribosomal protein L4 [K02926]
rplE (G7Y31_02315): 50S ribosomal protein L5 [K02931]
rplF (G7Y31_02340): 50S ribosomal protein L6 [K02933]
rplI (G7Y31_11335): 50S ribosomal protein L9 [K02939]
rplJ (G7Y31_01685): 50S ribosomal protein L10 [K02864]
rplK (G7Y31_01675): 50S ribosomal protein L11 [K02867]
rplL (G7Y31_01690): 50S ribosomal protein L7/L12 [K02935]
rplM (G7Y31_02485): 50S ribosomal protein L13 [K02871]
rplN (G7Y31_02305): 50S ribosomal protein L14 [K02874]
rplO (G7Y31_02360): 50S ribosomal protein L15 [K02876]
rplP (G7Y31_02265): 50S ribosomal protein L16 [K02878]
rplQ (G7Y31_02410): 50S ribosomal protein L17 [K02879]
rplR (G7Y31_02345): 50S ribosomal protein L18 [K02881]
rplS (G7Y31_07585): 50S ribosomal protein L19 [K02884]
rplT (G7Y31_05395): 50S ribosomal protein L20 [K02887]
rplU (G7Y31_08890): 50S ribosomal protein L21 [K02888]
rplV (G7Y31_02255): 50S ribosomal protein L22 [K02890]
rplW (G7Y31_02240): 50S ribosomal protein L23 [K02892]
rplX (G7Y31_02310): 50S ribosomal protein L24 [K02895]
G7Y31_03945: 50S ribosomal protein L25/general stress protein Ctc [K02897]
rpmA (G7Y31_08885): 50S ribosomal protein L27 [K02899]
rpmB (G7Y31_03595): 50S ribosomal protein L28 [K02902]
G7Y31_02270: 50S ribosomal protein L29 [K02904]
rpmD (G7Y31_02355): 50S ribosomal protein L30 [K02907]
G7Y31_03600: type
rpmF (G7Y31_03605): 50S ribosomal protein L32 [K02911]
rpmG (G7Y31_03590): 50S ribosomal protein L33 [K02913]
rpmH (G7Y31_11865): 50S ribosomal protein L34 [K02914]
rpmI (G7Y31_05390): 50S ribosomal protein L35 [K02916]
rpmJ (G7Y31_09995): 50S ribosomal protein L36 [K02919]

The pathway described above: Ribosome - Corynebacterium lizhenjunii
KEGG pathway cliz03010
Class: Genetic Information Processing > Translation
